Organism: Citrus clementina
Source: MapMan bin assignment (PLAZA 5.0)

Genes assigned to this bin (5):
- LOC18039395 (ninja-family protein AFP3)
- LOC18044201 (ninja-family protein AFP2)
- LOC18049181 (uncharacterized LOC18049181)
- LOC18049730 (ninja-family protein AFP3)
- LOC18055945 (ninja-family protein mc410)

MapMan bin: RNA biosynthesis > transcriptional regulation > transcriptional repression > transcriptional co-repressor (AFP/NINJA)
Identifier: 15.5.51.3
Parent bin: RNA biosynthesis > transcriptional regulation > transcriptional repression
